Organism: Marinomonas pollencensis. Proteins placed by automatic annotation (unreviewed entries).

Sub-pathway: FMN from riboflavin (ATP route)
Step 1 of 1: riboflavin kinase (EC 2.7.1.26); FAD synthase (EC 2.7.7.2). Genes: DFP81_11680 (A0A3E0DER6)
  riboflavin + ATP = FMN + ADP + H(+) [RHEA:14357]
  FMN + ATP + H(+) = FAD + diphosphate [RHEA:17237]

Pathway: FMN biosynthesis (cofactor biosynthesis) in Marinomonas pollencensis.
